Pathway: Drug metabolism - other enzymes - Capricornis sumatraensis (Sumatran serow)
KEGG pathway csum00983
Organism: Capricornis sumatraensis (Sumatran serow) (Eukaryotes > Animals > Mammals > Artiodactyla)
Genes are placed on KEGG's reference pathway by orthology. The organism may not use every step.
Class: Metabolism > Xenobiotics biodegradation and metabolism

Reactions:
  Capecitabine (JAN/USP/INN) => 5'-Deoxy-5-fluorocytidine. Capecitabine + H2O <=> 5'-Deoxy-5-fluorocytidine + 1-Pentanol + CO2 (R08220, EC 3.1.1.1). Catalysed by carboxylesterase 1: 138096702; carboxylesterase 2: CES2 (138095938).
  5'-Deoxy-5-fluorocytidine => Doxifluridine (JP19/INN). 5'-Deoxy-5-fluorocytidine + H2O <=> 5'-Deoxy-5-fluorouridine + Ammonia (R08221, EC 3.5.4.5). Catalysed by cytidine deaminase: CDA (138075758).
  Fluorouracil (JP19/USP/INN) => 5,6-Dihydro-5-fluorouracil. 5-FU + NADPH + H+ <=> 5,6-Dihydro-5-fluorouracil + NADP+ (R08226, EC 1.3.1.2). Catalysed by dihydropyrimidine dehydrogenase (NADP+): DPYD (138071253).
  5,6-Dihydro-5-fluorouracil => alpha-Fluoro-beta-ureidopropionic acid. 5,6-Dihydro-5-fluorouracil + H2O <=> alpha-Fluoro-beta-ureidopropionic acid (R08227, EC 3.5.2.2). Catalysed by dihydropyrimidinase: DPYS (138088248).
  alpha-Fluoro-beta-ureidopropionic acid => alpha-Fluoro-beta-alanine. alpha-Fluoro-beta-ureidopropionic acid + H2O <=> alpha-Fluoro-beta-alanine + CO2 + Ammonia (R08228, EC 3.5.1.6). Catalysed by beta-ureidopropionase: UPB1 (138093465).
  Fluorouracil (JP19/USP/INN) <=> 5-Fluorouridine. 5-FU + alpha-D-Ribose 1-phosphate <=> 5-Fluorouridine + Orthophosphate (R08229, EC 2.4.2.3). Catalysed by uridine phosphorylase: UPP2 (138076494), UPP1 (138080238).
  5-Fluorouridine => 5-Fluorouridine monophosphate. 5-Fluorouridine + ATP <=> 5-Fluorouridine monophosphate + ADP (R08232, EC 2.7.1.48). Catalysed by uridine kinase: UCK1 (138072987), UCK2 (138073749), UCKL1 (138091216).
  5-Fluorouridine monophosphate => 5-Fluorouridine diphosphate. ATP + 5-Fluorouridine monophosphate <=> ADP + 5-Fluorouridine diphosphate (R11891, EC 2.7.4.14). Catalysed by UMP-CMP kinase: CMPK1 (138073429).
  5-Fluorouridine diphosphate => 5-Fluorodeoxyuridine diphosphate. 5-Fluorodeoxyuridine diphosphate + Thioredoxin disulfide + H2O <=> 5-Fluorouridine diphosphate + Thioredoxin (R11893, EC 1.17.4.1). Catalysed by ribonucleoside-diphosphate reductase subunit M1: RRM1 (138092411); ribonucleoside-diphosphate reductase subunit M2: RRM2 (138078995), RRM2B (138088585).
  5-Fluorodeoxyuridine diphosphate => 5-Fluorodeoxyuridine triphosphate. ATP + 5-Fluorodeoxyuridine diphosphate <=> ADP + 5-Fluorodeoxyuridine triphosphate (R11895, EC 2.7.4.6). Catalysed by nucleoside-diphosphate kinase: NME4 (138075751), NME3 (138075983), NME1 (138083392), 138083393, NME6 (138087458), NME7 (138090346).
  5-Fluorodeoxyuridine triphosphate => 5-Fluorodeoxyuridine monophosphate. 5-Fluorodeoxyuridine triphosphate + H2O <=> 5-Fluorodeoxyuridine monophosphate + Diphosphate (R11896, EC 3.6.1.23). Catalysed by dUTP diphosphatase: DUT (138073854), 138095392.
  5-Fluorodeoxyuridine monophosphate => 5-Fluorodeoxyuridine diphosphate. ATP + 5-Fluorodeoxyuridine monophosphate <=> ADP + 5-Fluorodeoxyuridine diphosphate (R11892, EC 2.7.4.14). Catalysed by UMP-CMP kinase: CMPK1.
  5-Fluorouridine diphosphate => 5-Fluorouridine triphosphate. ATP + 5-Fluorouridine diphosphate <=> ADP + 5-Fluorouridine triphosphate (R11894, EC 2.7.4.6). Catalysed by nucleoside-diphosphate kinase: NME4, NME3, NME1, 138083393, NME6, NME7.
  Floxuridine (USP/INN) => 5-Fluorodeoxyuridine monophosphate. 5-Fluorodeoxyuridine + ATP <=> 5-Fluorodeoxyuridine monophosphate + ADP (R08233, EC 2.7.1.21). Catalysed by thymidine kinase: TK1 (138084127), TK2 (138095865).
  Fluorouracil (JP19/USP/INN) => 5-Fluorouridine monophosphate. 5-FU + 5-Phospho-alpha-D-ribose 1-diphosphate <=> 5-Fluorouridine monophosphate + Diphosphate (R08231, EC 2.4.2.10). Catalysed by uridine monophosphate synthetase: UMPS (138081975).
  Mercaptopurine (INN) => 6-Thiourate. 6-Mercaptopurine + 2 H2O + 2 Oxygen <=> 6-Thiourate + 2 Hydrogen peroxide (R08235, EC 1.17.3.2). Catalysed by xanthine dehydrogenase/oxidase: XDH (138073179).
  Mercaptopurine (INN) => 6-Methylmercaptopurine. 6-Mercaptopurine + S-Adenosyl-L-methionine <=> 6-Methylmercaptopurine + S-Adenosyl-L-homocysteine (R08236, EC 2.1.1.67). Catalysed by thiopurine S-methyltransferase: TPMT (138069498).
  6-Methylmercaptopurine => 6-Methylthiopurine 5'-monophosphate ribonucleotide. 6-Methylmercaptopurine + 5-Phospho-alpha-D-ribose 1-diphosphate <=> 6-Methylthiopurine 5'-monophosphate ribonucleotide + Diphosphate (R08238, EC 2.4.2.8). Catalysed by hypoxanthine phosphoribosyltransferase: HPRT1 (138070831).
  Mercaptopurine (INN) => 6-Thioinosine-5'-monophosphate. 6-Mercaptopurine + 5-Phospho-alpha-D-ribose 1-diphosphate <=> 6-Thioinosine-5'-monophosphate + Diphosphate (R08237, EC 2.4.2.8). Catalysed by hypoxanthine phosphoribosyltransferase: HPRT1.
  6-Thioinosine-5'-monophosphate => 6-Methylthiopurine 5'-monophosphate ribonucleotide. 6-Thioinosine-5'-monophosphate + S-Adenosyl-L-methionine <=> 6-Methylthiopurine 5'-monophosphate ribonucleotide + S-Adenosyl-L-homocysteine (R08239, EC 2.1.1.67). Catalysed by thiopurine S-methyltransferase: TPMT.
  6-Thioinosine-5'-monophosphate => 6-Thioxanthine 5'-monophosphate. 6-Thioinosine-5'-monophosphate + NAD+ + H2O <=> 6-Thioxanthine 5'-monophosphate + NADH + H+ (R08240, EC 1.1.1.205). Catalysed by IMP dehydrogenase: IMPDH1 (138079832), IMPDH2 (138087887).
  6-Thioxanthine 5'-monophosphate => 6-Thioguanosine monophosphate. 6-Thioxanthine 5'-monophosphate + ATP + L-Glutamine + H2O <=> 6-Thioguanosine monophosphate + AMP + Diphosphate + L-Glutamate (R08244, EC 6.3.5.2). Catalysed by GMP synthase (glutamine-hydrolysing): GMPS (138077840).
  6-Thioguanosine monophosphate => 6-Methylthioguanosine monophosphate. 6-Thioguanosine monophosphate + S-Adenosyl-L-methionine <=> 6-Methylthioguanosine monophosphate + S-Adenosyl-L-homocysteine (R08246, EC 2.1.1.67). Catalysed by thiopurine S-methyltransferase: TPMT.
  6-Mercaptopurine ribonucleoside triphosphate => 6-Thioinosine-5'-monophosphate. 6-Mercaptopurine ribonucleoside triphosphate + H2O <=> 6-Thioinosine-5'-monophosphate + Diphosphate (R08243, EC 3.6.1.66). Catalysed by XTP/dITP diphosphohydrolase: ITPA (138091538).
  Tioguanine (INN) => 6-Thioguanosine monophosphate. Thioguanine + 5-Phospho-alpha-D-ribose 1-diphosphate <=> 6-Thioguanosine monophosphate + Diphosphate (R08245, EC 2.4.2.8). Catalysed by hypoxanthine phosphoribosyltransferase: HPRT1.
  Isoniazid (JP19/USP/INN) => N-Acetylisoniazid. Acetyl-CoA + Isoniazid <=> CoA + N-Acetylisoniazid (R08248, EC 2.3.1.5). Catalysed by arylamine N-acetyltransferase: 138078417.
  N-Acetylisoniazid => Isonicotinic acid + Acetylhydrazine. N-Acetylisoniazid + H2O <=> Acetylhydrazine + Isonicotinic acid (R08249, EC 3.1.1.1). Catalysed by carboxylesterase 1: 138096702.
  Acetylhydrazine => N,N'-Diacetylhydrazine. Acetyl-CoA + Acetylhydrazine <=> CoA + N,N'-Diacetylhydrazine (R08250, EC 2.3.1.5). Catalysed by arylamine N-acetyltransferase: 138078417.
  Hydrazine => Acetylhydrazine. Acetyl-CoA + Hydrazine <=> CoA + Acetylhydrazine (R11902, EC 2.3.1.5). Catalysed by arylamine N-acetyltransferase: 138078417.
  Acetylhydrazine => Hepatotoxins. Acetylhydrazine + NADPH + H+ + Oxygen <=> Hepatotoxins + NADP+ + H2O (R11904, EC 1.14.14.-). Catalysed by cytochrome P450 family 2 subfamily E1: CYP2E1 (138070195).
  Isoniazid (JP19/USP/INN) => Hydrazine + Isonicotinic acid. Isoniazid + H2O <=> Isonicotinic acid + Hydrazine (R08251, EC 3.1.1.1). Catalysed by carboxylesterase 1: 138096702.
  Irinotecan (INN) => SN-38. Irinotecan + H2O <=> SN-38 + 1,4'-Bipiperidine-1'-carboxylic acid (R08255, EC 3.1.1.1). Catalysed by carboxylesterase 1: 138096702; carboxylesterase 2: CES2.
  SN-38 => SN38 glucuronide. SN-38 + UDP-glucuronate <=> SN38 glucuronide + UDP (R08259, EC 2.4.1.17). Catalysed by glucuronosyltransferase: 138073027, 138081780, 138082005.
  NPC => SN-38. NPC + H2O <=> SN-38 + 4-Amino-1-piperidinecarboxylic acid (R08258, EC 3.1.1.1). Catalysed by carboxylesterase 1: 138096702; carboxylesterase 2: CES2.
  Isoniazid (JP19/USP/INN) => Isonicotinoyl radical. Isoniazid + Hydrogen peroxide <=> Isonicotinoyl radical + Diimine + 2 H2O (R11906, EC 1.11.2.2). Catalysed by myeloperoxidase: MPO (138083717).
